Thiamine biosynthesis in Halocatena salina AD-1

Genome GCF_023115355.1 (Euryarchaeota); 6 of 11 orthologous groups present.

- ThiC, 4-amino-2-methyl-5-hydroxymethylpyrimidine (HMP) synthase ThiC (COG0422; EC 4.1.99.17): MW046_RS02925 (WP_247994074.1, 474 aa)
  5-amino-1-(5-phospho-beta-D-ribosyl)imidazole + S-adenosyl-L-methionine = 4-amino-2-methyl-5-(phosphooxymethyl)pyrimidine + CO + 5'-deoxyadenosine + formate + L-methionine + 3 H(+)
- ThiD, Hydroxymethylpyrimidine/phosphomethylpyrimidine kinase (COG0351; EC 2.7.1.49;EC 2.7.4.7): MW046_RS11495 (WP_247993245.1, 455 aa)
  4-amino-5-hydroxymethyl-2-methylpyrimidine + ATP = 4-amino-2-methyl-5-(phosphooxymethyl)pyrimidine + ADP + H(+); 4-amino-2-methyl-5-(phosphooxymethyl)pyrimidine + ATP = 4-amino-2-methyl-5-(diphosphooxymethyl)pyrimidine + ADP
- ThiS, Sulfur carrier protein ThiS (COG2104): MW046_RS09250 (WP_247992823.1, 66 aa)
- ThiH, 2-iminoacetate synthase ThiH (COG1060; EC 4.1.99.19): MW046_RS01290 (WP_247994791.1, 351 aa), MW046_RS12090 (WP_247993358.1, 454 aa)
  L-tyrosine + S-adenosyl-L-methionine + NADPH = 2-iminoacetate + 4-methylphenol + 5'-deoxyadenosine + L-methionine + NADP(+)
- ThiL, Thiamine monophosphate kinase (COG0611; EC 2.7.4.16): MW046_RS05045 (WP_247994809.1, 286 aa)
  thiamine phosphate + ATP = thiamine diphosphate + ADP
- ThiR, Thiamin biosynthesis enzyme, contains thiamin monophosphate synthase domain (COG1992): MW046_RS06110 (WP_247994734.1, 304 aa), MW046_RS11495 (WP_247993245.1, 455 aa)
Not found in this genome: ThiE (COG0352), ThiI (COG0301), ThiG (COG2022), ThiM (COG2145), ThiN (COG1564)
